Isopentenyl diphosphate biosynthesis via DXP pathway in Alkalicella caledoniensis

Class: Isoprenoid biosynthesis. Proteins placed by automatic annotation (unreviewed entries).

Sub-pathway: isopentenyl diphosphate from 1-deoxy-D-xylulose 5-phosphate
Step 1 of 6: 1-deoxy-D-xylulose-5-phosphate reductoisomerase (EC 1.1.1.267). Genes: dxr (HYG86_17570, A0A7G9WCP2)
  2-C-methyl-D-erythritol 4-phosphate + NADP(+) = 1-deoxy-D-xylulose 5-phosphate + NADPH + H(+) [RHEA:13717]
Step 2 of 6: 2-C-methyl-D-erythritol 4-phosphate cytidylyltransferase (EC 2.7.7.60). Genes: ispD (HYG86_08455, A0A7G9W802)
  2-C-methyl-D-erythritol 4-phosphate + CTP + H(+) = 4-CDP-2-C-methyl-D-erythritol + diphosphate [RHEA:13429]
Step 3 of 6: 4-(cytidine 5'-diphospho)-2-C-methyl-D-erythritol kinase (EC 2.7.1.148). Genes: ispE (HYG86_08890, A0A7G9W870)
  4-CDP-2-C-methyl-D-erythritol + ATP = 4-CDP-2-C-methyl-D-erythritol 2-phosphate + ADP + H(+) [RHEA:18437]
Step 4 of 6: 2-C-methyl-D-erythritol 2,4-cyclodiphosphate synthase (EC 4.6.1.12). Genes: ispF (HYG86_08450, A0A7G9WD86)
  4-CDP-2-C-methyl-D-erythritol 2-phosphate = 2-C-methyl-D-erythritol 2,4-cyclic diphosphate + CMP [RHEA:23864]
Step 5 of 6: (E)-4-hydroxy-3-methylbut-2-enyl-diphosphate synthase (flavodoxin) (EC 1.17.7.3). Genes: ispG (HYG86_17580, A0A7G9WCP4)
  (2E)-4-hydroxy-3-methylbut-2-enyl diphosphate + oxidized [flavodoxin] + H2O + 2 H(+) = 2-C-methyl-D-erythritol 2,4-cyclic diphosphate + reduced [flavodoxin] [RHEA:43604]
Step 6 of 6: 4-hydroxy-3-methylbut-2-enyl diphosphate reductase (EC 1.17.7.4). Genes: rpsA (HYG86_01520, A0A7G9W4C5)
  dimethylallyl diphosphate + 2 oxidized [2Fe-2S]-[ferredoxin] + H2O = (2E)-4-hydroxy-3-methylbut-2-enyl diphosphate + 2 reduced [2Fe-2S]-[ferredoxin] + 2 H(+) [RHEA:24825]
  isopentenyl diphosphate + 2 oxidized [2Fe-2S]-[ferredoxin] + H2O = (2E)-4-hydroxy-3-methylbut-2-enyl diphosphate + 2 reduced [2Fe-2S]-[ferredoxin] + 2 H(+) [RHEA:24488]
